Organism: Zea mays

Ligands in cell-cell communication lists:
B6TVP8: listed by PlantPhoneDB; from orthologs
B6U4D1: listed by PlantPhoneDB; from orthologs

Receptor: A0A3L6DH40